Folate biosynthesis - Caldilinea aerophila
KEGG pathway cap00790
Organism: Caldilinea aerophila (Prokaryotes > Bacteria > Chloroflexota > Caldilinea)
Derived from the reference map by orthology, which does not show that the pathway is active here.
Class: Metabolism > Metabolism of cofactors and vitamins

Molybdenum cofactor biosynthesis, GTP => molybdenum cofactor (module M00880, complete in this genome):
Step 1: GTP => (8S)-3',8-Cyclo-7,8-dihydroguanosine 5'-triphosphate. GTP + S-Adenosyl-L-methionine + Reduced acceptor <=> (8S)-3',8-Cyclo-7,8-dihydroguanosine 5'-triphosphate + 5'-Deoxyadenosine + L-Methionine + Acceptor (R09394, EC 4.1.99.22). Catalysed by GTP 3',8-cyclase: moaA (CLDAP_18600).
Step 2: (8S)-3',8-Cyclo-7,8-dihydroguanosine 5'-triphosphate => Precursor Z. (8S)-3',8-Cyclo-7,8-dihydroguanosine 5'-triphosphate + H2O <=> Precursor Z + Diphosphate (R11372, EC 4.6.1.17). Catalysed by cyclic pyranopterin monophosphate synthase: moaC (CLDAP_34480).
Step 3: Precursor Z => Molybdopterin. Precursor Z + 2 Thiocarboxy-[sulfur-carrier protein] <=> Molybdopterin + 2 Sulfur-carrier protein (R09395, EC 2.8.1.12). Catalysed by molybdopterin synthase catalytic subunit: moaE (CLDAP_34460).
Step 4: Molybdopterin => Adenylated molybdopterin. ATP + Molybdopterin <=> Diphosphate + Adenylated molybdopterin (R09726, EC 2.7.7.75). Catalysed by molybdopterin adenylyltransferase: moaB (CLDAP_07890); molybdopterin adenylyltransferase: CLDAP_03780; gephyrin: moeA (CLDAP_27380).
Step 5: Adenylated molybdopterin => Molybdoenzyme molybdenum cofactor. Adenylated molybdopterin + Molybdate <=> Molybdoenzyme molybdenum cofactor + AMP + H2O (R09735, EC 2.10.1.1). Catalysed by molybdopterin molybdotransferase: CLDAP_16620, moeA (CLDAP_16630); gephyrin: moeA.

Tetrahydrofolate biosynthesis, GTP => THF (module M00126, partly present):
Step 1: GTP => Formamidopyrimidine nucleoside triphosphate. GTP + H2O <=> Formamidopyrimidine nucleoside triphosphate (R00428, EC 3.5.4.16). Catalysed by GTP cyclohydrolase IB: CLDAP_28270.
Step 2: Formamidopyrimidine nucleoside triphosphate => 2,5-Diaminopyrimidine nucleoside triphosphate. Formamidopyrimidine nucleoside triphosphate + H2O <=> 2,5-Diaminopyrimidine nucleoside triphosphate + Formate (R05046, EC 3.5.4.16). Catalysed by GTP cyclohydrolase IB: CLDAP_28270.
Step 3: 2,5-Diaminopyrimidine nucleoside triphosphate <=> 2,5-Diamino-6-(5'-triphosphoryl-3',4'-trihydroxy-2'-oxopentyl)-amino-4-oxopyrimidine (R05048, EC 3.5.4.16). Catalysed by GTP cyclohydrolase IB: CLDAP_28270.
Step 4: 2,5-Diamino-6-(5'-triphosphoryl-3',4'-trihydroxy-2'-oxopentyl)-amino-4-oxopyrimidine => 7,8-Dihydroneopterin 3'-triphosphate. 7,8-Dihydroneopterin 3'-triphosphate + H2O <=> 2,5-Diamino-6-(5'-triphosphoryl-3',4'-trihydroxy-2'-oxopentyl)-amino-4-oxopyrimidine (R04639, EC 3.5.4.16). Catalysed by GTP cyclohydrolase IB: CLDAP_28270.
Step 5: 7,8-Dihydroneopterin 3'-triphosphate => Dihydroneopterin phosphate. Reaction R04638. No gene is listed for this step.
Step 6: Dihydroneopterin phosphate => 7,8-Dihydroneopterin. Reaction R04621. No gene is listed for this step.
  Alternative to steps 5-6: 7,8-Dihydroneopterin 3'-triphosphate => 7,8-Dihydroneopterin. 7,8-Dihydroneopterin 3'-triphosphate + 3 H2O <=> 7,8-Dihydroneopterin + 3 Orthophosphate (R04620, EC 3.1.3.1). Catalysed by alkaline phosphatase: phoA (CLDAP_23780); alkaline phosphatase D: CLDAP_37120.
Step 7: 7,8-Dihydroneopterin => 6-(Hydroxymethyl)-7,8-dihydropterin. Reaction R03504. No gene is listed for this step.
Step 8: 6-(Hydroxymethyl)-7,8-dihydropterin => 6-Hydroxymethyl-7,8-dihydropterin diphosphate. ATP + 6-(Hydroxymethyl)-7,8-dihydropterin <=> AMP + 6-Hydroxymethyl-7,8-dihydropterin diphosphate (R03503, EC 2.7.6.3). Catalysed by 2-amino-4-hydroxy-6-hydroxymethyldihydropteridine diphosphokinase: folK (CLDAP_28280).
Step 9: From the product of step 7: 6-(Hydroxymethyl)-7,8-dihydropterin => Dihydropteroate. Reaction R03066. No gene is listed for this step.
Step 10: From the product of step 8: 6-Hydroxymethyl-7,8-dihydropterin diphosphate => Dihydropteroate. Reaction R03067. No gene is listed for this step.
Step 11: Dihydropteroate => Dihydrofolate. ATP + Dihydropteroate + L-Glutamate <=> ADP + Orthophosphate + Dihydrofolate (R02237, EC 6.3.2.12, 6.3.2.17). Catalysed by dihydrofolate synthase / folylpolyglutamate synthase: folC (CLDAP_15620).
Step 12: Dihydrofolate <=> Tetrahydrofolate. Reaction R00936 or R00939. No gene is listed for this step.

Further reactions:
  GTP => 2,5-Diamino-6-(5-phospho-D-ribosylamino)pyrimidin-4(3H)-one. GTP + 4 H2O <=> Formate + 2,5-Diamino-6-(5-phospho-D-ribosylamino)pyrimidin-4(3H)-one + 2 Orthophosphate (R00425, EC 3.5.4.25). Catalysed by GTP cyclohydrolase II: ribA (CLDAP_31590).
  7,8-Dihydroneopterin 3'-triphosphate => 6-Carboxy-5,6,7,8-tetrahydropterin. 7,8-Dihydroneopterin 3'-triphosphate + H2O <=> 6-Carboxy-5,6,7,8-tetrahydropterin + Acetaldehyde + Triphosphate (R09959, EC 4.1.2.50). Catalysed by 6-pyruvoyltetrahydropterin/6-carboxytetrahydropterin synthase: CLDAP_31610.
  7,8-Dihydroneopterin 3'-triphosphate => 6-Pyruvoyltetrahydropterin. 7,8-Dihydroneopterin 3'-triphosphate <=> 6-Pyruvoyltetrahydropterin + Triphosphate (R04286, EC 4.2.3.12). Catalysed by 6-pyruvoyltetrahydropterin/6-carboxytetrahydropterin synthase: CLDAP_31610.
  7,8-Dihydroneopterin 3'-triphosphate <=> 7,8-Dihydromonapterin 3'-triphosphate (R11082, EC 5.1.99.7). Catalysed by D-erythro-7,8-dihydroneopterin triphosphate epimerase: folB (CLDAP_28290).
  Tetrahydrofolate <=> THF-L-glutamate. ATP + Tetrahydrofolate + L-Glutamate <=> ADP + Orthophosphate + THF-L-glutamate (R00942, EC 6.3.2.17). Catalysed by dihydrofolate synthase / folylpolyglutamate synthase: folC.
  4a-Hydroxytetrahydrobiopterin => Dihydrobiopterin. 4a-Hydroxytetrahydrobiopterin <=> Dihydrobiopterin + H2O (R04734, EC 4.2.1.96). Catalysed by 4a-hydroxytetrahydrobiopterin dehydratase: CLDAP_11540, CLDAP_18830.
  7,8-Dihydrobiopterin => Tetrahydrobiopterin. Tetrahydrobiopterin + NADP+ <=> 7,8-Dihydrobiopterin + NADPH + H+ (R11765, EC 1.5.1.33). Catalysed by pteridine reductase: CLDAP_39610.
  Molybdoenzyme molybdenum cofactor => Guanylyl molybdenum cofactor. Molybdoenzyme molybdenum cofactor + GTP <=> Guanylyl molybdenum cofactor + Diphosphate (R11581, EC 2.7.7.77). Catalysed by molybdenum cofactor guanylyltransferase: mobA (CLDAP_16640).
  Molybdoenzyme molybdenum cofactor => Cytidylyl molybdenum cofactor. Molybdoenzyme molybdenum cofactor + CTP <=> Cytidylyl molybdenum cofactor + Diphosphate (R11582, EC 2.7.7.76). Catalysed by molybdenum cofactor cytidylyltransferase: CLDAP_01030.
  Biopterin => Tetrahydrobiopterin. Tetrahydrobiopterin + 2 NADP+ <=> Biopterin + 2 NADPH + 2 H+ (R01812, EC 1.5.1.33). Catalysed by pteridine reductase: CLDAP_39610.
  Biopterin => 7,8-Dihydrobiopterin. 7,8-Dihydrobiopterin + NADP+ <=> Biopterin + NADPH + H+ (R12644, EC 1.5.1.33). Catalysed by pteridine reductase: CLDAP_39610.
  THF-polyglutamate <=> THF-polyglutamate. ATP + THF-polyglutamate(n) + L-Glutamate <=> ADP + Orthophosphate + THF-polyglutamate(n+1) (R04241, EC 6.3.2.17). Catalysed by dihydrofolate synthase / folylpolyglutamate synthase: folC.

Modules complete in this genome:
  Molybdenum cofactor biosynthesis, GTP => molybdenum cofactor (M00880)
